Lipid metabolism > glycerolipid biosynthesis > phosphatidylcholine > aminoalcohol phosphotransferase
Vanilla planifolia, MapMan bin assignment (PLAZA 5.0)

Identifier: 5.2.5.4
Parent bin: Lipid metabolism > glycerolipid biosynthesis > phosphatidylcholine

Genes assigned to this bin (1):
- HPP92_015061
